Exopolysaccharide biosynthesis - Actinomyces capricornis
KEGG pathway acap00543
Organism: Actinomyces capricornis (Prokaryotes > Bacteria > Actinomycetota > Actinomyces)
Projected from a reference pathway through KEGG orthologs, so not all of it need apply to this organism.
Class: Metabolism > Glycan biosynthesis and metabolism

Extracellular polysaccharides or exopolysaccharides (EPS) are diverse macromolecules synthesized by microorganisms and secreted into the surrounding environment. Major parts of biofilms for bacterial communities are formed by exopolysaccharides, such as colonic acid, alginate, Psl polysaccharide, poly-N-acetyl-glucosamine and vibrio polysaccharide. Other examples of EPSs include amylovoran and stewartan in plant-pathogenic bacteria, as well as industrially used xanthan.

Genes:
  MANAM107_17770: undecaprenyl-phosphate alpha-N-acetylglucosaminyl 1-phosphate transferase [K02851; EC 2.7.8.33, 2.7.8.35]
  MANAM107_02660: serine acetyltransferase [K00640; EC 2.3.1.30]
